D-alanine biosynthesis in Pediococcus argentinicus

Class: Amino-acid biosynthesis. Proteins placed by automatic annotation (unreviewed entries).

Sub-pathway: D-alanine from L-alanine
Step 1 of 1: alanine racemase (EC 5.1.1.1). Genes: IV88_GL000535 (A0A0R2NGN5)
  L-alanine = D-alanine [RHEA:20249]
